Organism: Quercus lobata

Inferred computationally, by protein orthology, from the curated rice pathway; names of forms and residue numbers follow that pathway's proteins.

Steps (the source gives no order; links and order are inferred where one step's product is used by another):

Reaction 1: Localization of GRF4
Equation: QL09p020729 [cytosol] → QL09p020729 [nucleoplasm]
Followed by: step 2

Reaction 2: GRF4 and GIF1 (Transcription factor:coactivator) complex formation
Equation: QL09p020729 + AN3 → GRF4:GIF1
Location: nucleoplasm
Where:
  GRF4:GIF1 = complex of QL09p020729, AN3

Reaction 3: Localization of SPL13
Equation: Homologues of SPL13 [cytosol] → Homologues of SPL13 [nucleoplasm]
Where:
  Homologues of SPL13 = any of LOC115958592, LOC115954591

Reaction 4: Localization of SPL14
Equation: LOC115953415 [cytosol] → LOC115953415 [nucleoplasm]

Reaction 5: Localization of GRF6
Equation: Homologues of GRF6 [cytosol] → Homologues of GRF6 [nucleoplasm]
Where:
  Homologues of GRF6 = any of GRF1, LOC115960335

Members (sub-pathways included) (78): AFB5, AN3, ARF1, ARF10, ARF17, ARF2, ARF8, BIM1, BSK1, BSL1, GRF1, IAA11, IAA16, LOC115949668, LOC115950611, LOC115950704, LOC115953215, LOC115953231, LOC115953415, LOC115954591, LOC115955678, LOC115955812, LOC115956110, LOC115958592, LOC115959241, LOC115960335, LOC115960379, LOC115960884, LOC115965337, LOC115967433, LOC115968116, LOC115968864, LOC115970086, LOC115971581, LOC115972225, LOC115974287, LOC115974609, LOC115974911, LOC115976380, LOC115976514, LOC115977124, LOC115978669, LOC115979862, LOC115982060, LOC115987015, LOC115987483, LOC115988791, LOC115989751, LOC115989775, LOC115991588, LOC115991856, LOC115993937, LOC115994424, LOC115995264, MP, PAP2, PIN1, PIN4, QL03p029909, QL03p055373, QL03p055387, QL05p015495, QL05p015510, QL05p043168, QL05p050238, QL06p010906, QL07p025072, QL07p025093, QL08p007802, QL08p062201, QL09p020729, QL11p016097, QL11p041872, QL12p024227, QL93p1946_0007, QL93p2003_0002, QL93p2003_0005, SPK1

Name of the pathway: Regulation of seed size
Plant Reactome R-QLO-9035605

Parent pathway: Seed development
Child pathways:
- Brassinosteroid signaling
- Auxin signalling